# Purine metabolism - Chlamydophila parapsittaci
KEGG pathway cpaa00230
Organism: Chlamydophila parapsittaci (Prokaryotes > Bacteria > Chlamydiota > Chlamydia)
Projected from a reference pathway through KEGG orthologs, so not all of it need apply to this organism.
Only part of this genome's gene assignments is listed here.
Class: Metabolism > Nucleotide metabolism

Adenine ribonucleotide degradation, AMP => Urate (module M00958, partly present):
Step 1: AMP => IMP. Reaction R00181.
Step 2: IMP => Inosine. IMP + H2O <=> Inosine + Orthophosphate (R01126, EC 3.1.3.5). Catalysed by 5'/3'-nucleotidase: surE (FI836_00245).
Step 3: From the substrate of step 1: AMP => Adenosine. AMP + H2O <=> Adenosine + Orthophosphate (R00183, EC 3.1.3.5). Catalysed by 5'/3'-nucleotidase: surE.
Step 4: Adenosine => Inosine. Adenosine + H2O <=> Inosine + Ammonia (R01560, EC 3.5.4.4). Catalysed by purine-nucleoside/S-methyl-5'-thioadenosine phosphorylase / adenosine deaminase: pgeF (FI836_04860).
Step 5: Inosine <=> Hypoxanthine. Inosine + Orthophosphate <=> Hypoxanthine + alpha-D-Ribose 1-phosphate (R01863, EC 2.4.2.1). Catalysed by purine-nucleoside/S-methyl-5'-thioadenosine phosphorylase / adenosine deaminase: pgeF.
Step 6: Hypoxanthine => Xanthine. Reaction R01768 or R01769.
Step 7: Xanthine => Urate. Reaction R02103 or R02107.

Guanine ribonucleotide degradation, GMP => Urate (module M00959, partly present):
Step 1: GMP => Guanosine. GMP + H2O <=> Guanosine + Orthophosphate (R01227, EC 3.1.3.5). Catalysed by 5'/3'-nucleotidase: surE.
Step 2: Guanosine <=> Guanine. Guanosine + Orthophosphate <=> Guanine + alpha-D-Ribose 1-phosphate (R02147, EC 2.4.2.1). Catalysed by purine-nucleoside/S-methyl-5'-thioadenosine phosphorylase / adenosine deaminase: pgeF.
Step 3: Guanine => Xanthine. Reaction R01676.
Step 4: Xanthine => Urate. Reaction R02103 or R02107.

Further reactions:
AMP => Adenine. AMP + H2O <=> Adenine + D-Ribose 5-phosphate (R00182, EC 3.2.2.4). Catalysed by AMP nucleosidase: FI836_01955.
dAMP <=> Deoxyadenosine. dAMP + H2O <=> Deoxyadenosine + Orthophosphate (R02088, EC 3.1.3.5). Catalysed by 5'/3'-nucleotidase: surE.
Adenosine <=> Adenine. Adenosine + Orthophosphate <=> Adenine + alpha-D-Ribose 1-phosphate (R01561, EC 2.4.2.1). Catalysed by purine-nucleoside/S-methyl-5'-thioadenosine phosphorylase / adenosine deaminase: pgeF.
Xanthosine 5'-phosphate => Xanthosine. Xanthosine 5'-phosphate + H2O <=> Xanthosine + Orthophosphate (R02719, EC 3.1.3.5). Catalysed by 5'/3'-nucleotidase: surE.
dGTP => dGMP. dGTP + H2O <=> dGMP + Diphosphate (R01855, EC 3.6.1.-). Catalysed by XTP/dITP diphosphohydrolase: rdgB (FI836_02535).
dGMP <=> Deoxyguanosine. dGMP + H2O <=> Deoxyguanosine + Orthophosphate (R01968, EC 3.1.3.5). Catalysed by 5'/3'-nucleotidase: surE.
ITP => IMP. ITP + H2O <=> IMP + Diphosphate (R00720, EC 3.6.1.66). Catalysed by XTP/dITP diphosphohydrolase: rdgB.
XTP => Xanthosine 5'-phosphate. XTP + H2O <=> Xanthosine 5'-phosphate + Diphosphate (R02720, EC 3.6.1.66). Catalysed by XTP/dITP diphosphohydrolase: rdgB.
dITP => 2'-Deoxyinosine 5'-phosphate. dITP + H2O <=> 2'-Deoxyinosine 5'-phosphate + Diphosphate (R03531, EC 3.6.1.66). Catalysed by XTP/dITP diphosphohydrolase: rdgB.
3'-AMP => Adenosine. 3'-AMP + H2O <=> Adenosine + Orthophosphate (R01562, EC 3.1.3.6). Catalysed by 5'/3'-nucleotidase: surE.
Guanosine 3'-phosphate => Guanosine. Guanosine 3'-phosphate + H2O <=> Guanosine + Orthophosphate (R02148, EC 3.1.3.6). Catalysed by 5'/3'-nucleotidase: surE.
